Sobic.001G469100 targets
Sorghum bicolor, PlantRegMap

Method: promoter scan with the factor's binding motif, no further support

Genes with the motif in their promoter (1010):
Sobic.001G001800, Sobic.001G002100, Sobic.001G011600, Sobic.001G012600, Sobic.001G021400, Sobic.001G025600, Sobic.001G026600, Sobic.001G029100, Sobic.001G031800, Sobic.001G045100, Sobic.001G045800, Sobic.001G052100, Sobic.001G053200, Sobic.001G055900, Sobic.001G056700, Sobic.001G057700, Sobic.001G057800, Sobic.001G063200, Sobic.001G068901, Sobic.001G069000, Sobic.001G069700, Sobic.001G071400, Sobic.001G078600, Sobic.001G083900, Sobic.001G088100,
Sobic.001G091300, Sobic.001G093300, Sobic.001G098500, Sobic.001G101600, Sobic.001G103400, Sobic.001G107400, Sobic.001G113600, Sobic.001G117701, Sobic.001G120500, Sobic.001G121300, Sobic.001G123000, Sobic.001G123300, Sobic.001G131500, Sobic.001G136500, Sobic.001G139001, Sobic.001G145900, Sobic.001G146400, Sobic.001G147500, Sobic.001G148500, Sobic.001G152240, Sobic.001G152500, Sobic.001G154800, Sobic.001G157000, Sobic.001G164350, Sobic.001G173150,
Sobic.001G174900, Sobic.001G175900, Sobic.001G187300, Sobic.001G191500, Sobic.001G192300, Sobic.001G196300, Sobic.001G197901, Sobic.001G198200, Sobic.001G200400, Sobic.001G202800, Sobic.001G203200, Sobic.001G205700, Sobic.001G206200, Sobic.001G208000, Sobic.001G211750, Sobic.001G213500, Sobic.001G214600, Sobic.001G223000, Sobic.001G225800, Sobic.001G230050, Sobic.001G233700, Sobic.001G234000, Sobic.001G235600, Sobic.001G236800, Sobic.001G237700,
Sobic.001G239700, Sobic.001G247000, Sobic.001G248900, Sobic.001G250800, Sobic.001G257700, Sobic.001G257800, Sobic.001G260300, Sobic.001G267233, Sobic.001G267500, Sobic.001G280300, Sobic.001G287500, Sobic.001G291400, Sobic.001G294400, Sobic.001G294600, Sobic.001G294800, Sobic.001G295500, Sobic.001G295900, Sobic.001G299700, Sobic.001G301100, Sobic.001G305400, Sobic.001G320101, Sobic.001G320200, Sobic.001G327800, Sobic.001G332933, Sobic.001G334200,
Sobic.001G339700, Sobic.001G339900, Sobic.001G340700, Sobic.001G348300, Sobic.001G356600, Sobic.001G360000, Sobic.001G364100, Sobic.001G369200, Sobic.001G370750, Sobic.001G373850, Sobic.001G374000, Sobic.001G375100, Sobic.001G383900, Sobic.001G384200, Sobic.001G386100, Sobic.001G388600, Sobic.001G389900, Sobic.001G394532, Sobic.001G406400, Sobic.001G416700, Sobic.001G420500, Sobic.001G424500, Sobic.001G424800, Sobic.001G437200, Sobic.001G441800,
Sobic.001G442400, Sobic.001G452100, Sobic.001G456100, Sobic.001G462900, Sobic.001G464000, Sobic.001G464400, Sobic.001G468300, Sobic.001G476800, Sobic.001G479300, Sobic.001G483100, Sobic.001G488500, Sobic.001G489225, Sobic.001G496600, Sobic.001G497200, Sobic.001G505200, Sobic.001G512300, Sobic.001G515100, Sobic.001G517400, Sobic.001G517600, Sobic.001G519600, Sobic.001G519800, Sobic.001G521700, Sobic.001G521750, Sobic.001G524100, Sobic.001G526300,
Sobic.001G530100, Sobic.001G536800, Sobic.001G539820, Sobic.001G541166, Sobic.002G003300, Sobic.002G008200, Sobic.002G011600, Sobic.002G016300, Sobic.002G016400, Sobic.002G016500, Sobic.002G018166, Sobic.002G019000, Sobic.002G022000, Sobic.002G024100, Sobic.002G026000, Sobic.002G029400, Sobic.002G030725, Sobic.002G036300, Sobic.002G037600, Sobic.002G038200, Sobic.002G039500, Sobic.002G039800, Sobic.002G042700, Sobic.002G043400, Sobic.002G045400,
Sobic.002G046100, Sobic.002G051500, Sobic.002G056500, Sobic.002G060000, Sobic.002G062300, Sobic.002G063000, Sobic.002G067600, Sobic.002G068500, Sobic.002G070100, Sobic.002G072100, Sobic.002G075700, Sobic.002G076000, Sobic.002G077500, Sobic.002G084600, Sobic.002G088000, Sobic.002G089400, Sobic.002G089500, Sobic.002G090500, Sobic.002G097100, Sobic.002G099401, Sobic.002G104400, Sobic.002G104700, Sobic.002G108200, Sobic.002G109500, Sobic.002G110100,
Sobic.002G110600, Sobic.002G114700, Sobic.002G120700, Sobic.002G122200, Sobic.002G124100, Sobic.002G127100, Sobic.002G133600, Sobic.002G141700, Sobic.002G142900, Sobic.002G144275, Sobic.002G146200, Sobic.002G148801, Sobic.002G149200, Sobic.002G152600, Sobic.002G154450, Sobic.002G154750, Sobic.002G155200, Sobic.002G162900, Sobic.002G165401, Sobic.002G167100, Sobic.002G172300, Sobic.002G172900, Sobic.002G174900, Sobic.002G175400, Sobic.002G177000,
Sobic.002G177100, Sobic.002G179800, Sobic.002G181066, Sobic.002G181132, Sobic.002G184100, Sobic.002G189750, Sobic.002G190100, Sobic.002G199650, Sobic.002G199900, Sobic.002G201100, Sobic.002G208200, Sobic.002G209500, Sobic.002G209900, Sobic.002G210700, Sobic.002G229250, Sobic.002G236800, Sobic.002G238800, Sobic.002G242600, Sobic.002G244200, Sobic.002G246000, Sobic.002G247500, Sobic.002G248500, Sobic.002G249800, Sobic.002G250550, Sobic.002G252000,
Sobic.002G253800, Sobic.002G258800, Sobic.002G259000, Sobic.002G260400, Sobic.002G266200, Sobic.002G267400, Sobic.002G269300, Sobic.002G277432, Sobic.002G277900, Sobic.002G281000, Sobic.002G286150, Sobic.002G289900, Sobic.002G295700, Sobic.002G297700, Sobic.002G301300, Sobic.002G308400, Sobic.002G314300, Sobic.002G318400, Sobic.002G320200, Sobic.002G321800, Sobic.002G321901, Sobic.002G325300, Sobic.002G326400, Sobic.002G332100, Sobic.002G336600,
Sobic.002G341200, Sobic.002G343000, Sobic.002G344600, Sobic.002G347200, Sobic.002G358400, Sobic.002G358500, Sobic.002G372900, Sobic.002G373800, Sobic.002G374300, Sobic.002G382300, Sobic.002G383100, Sobic.002G394550, Sobic.002G395100, Sobic.002G400500, Sobic.002G400600, Sobic.002G403966, Sobic.002G414850, Sobic.002G416400, Sobic.002G425800, Sobic.002G428501, Sobic.003G003700, Sobic.003G005900, Sobic.003G010000, Sobic.003G010700, Sobic.003G015500,
Sobic.003G016700, Sobic.003G019100, Sobic.003G020500, Sobic.003G024300, Sobic.003G025200, Sobic.003G025600, Sobic.003G029700, Sobic.003G035601, Sobic.003G037300, Sobic.003G040200, Sobic.003G043000, Sobic.003G045700, Sobic.003G053700, Sobic.003G055450, Sobic.003G058400, Sobic.003G061850, Sobic.003G067300, Sobic.003G072500, Sobic.003G079532, Sobic.003G080000, Sobic.003G089100, Sobic.003G089400, Sobic.003G093600, Sobic.003G094900, Sobic.003G101600,
Sobic.003G103701, Sobic.003G110100, Sobic.003G113000, Sobic.003G115100, Sobic.003G117300, Sobic.003G127001, Sobic.003G128000, Sobic.003G129800, Sobic.003G131100, Sobic.003G132700, Sobic.003G135700, Sobic.003G137300, Sobic.003G142700, Sobic.003G144950, Sobic.003G146600, Sobic.003G147401, Sobic.003G148200, Sobic.003G154300, Sobic.003G159600, Sobic.003G160000, Sobic.003G169600, Sobic.003G171500, Sobic.003G174601, Sobic.003G175350, Sobic.003G180200,
Sobic.003G182200, Sobic.003G185900, Sobic.003G191000, Sobic.003G197400, Sobic.003G198080, Sobic.003G201900, Sobic.003G203400, Sobic.003G214300, Sobic.003G215500, Sobic.003G220100, Sobic.003G223000, Sobic.003G230400, Sobic.003G231600, Sobic.003G234500, Sobic.003G243800, Sobic.003G252300, Sobic.003G255266, Sobic.003G264800, Sobic.003G267700, Sobic.003G269500, Sobic.003G272101, Sobic.003G276500, Sobic.003G278500, Sobic.003G280200, Sobic.003G280800,
Sobic.003G289000, Sobic.003G296000, Sobic.003G296700, Sobic.003G310800, Sobic.003G314200, Sobic.003G317900, Sobic.003G319600, Sobic.003G329700, Sobic.003G332200, Sobic.003G341600, Sobic.003G350800, Sobic.003G360800, Sobic.003G362100, Sobic.003G368150, Sobic.003G372100, Sobic.003G379200, Sobic.003G380800, Sobic.003G385600, Sobic.003G385800, Sobic.003G390100, Sobic.003G390600, Sobic.003G403500, Sobic.003G409400, Sobic.003G418766, Sobic.003G420700,
Sobic.003G430800, Sobic.003G435500, Sobic.003G436700, Sobic.003G442601, Sobic.003G444400, Sobic.004G003600, Sobic.004G007700, Sobic.004G010300, Sobic.004G017400, Sobic.004G020700, Sobic.004G020900, Sobic.004G024700, Sobic.004G030400, Sobic.004G045700, Sobic.004G046300, Sobic.004G046400, Sobic.004G047700, Sobic.004G047800, Sobic.004G061400, Sobic.004G072100, Sobic.004G074400, Sobic.004G075700, Sobic.004G076400, Sobic.004G076666, Sobic.004G087600,
Sobic.004G092400, Sobic.004G093400, Sobic.004G096700, Sobic.004G100900, Sobic.004G104700, Sobic.004G105500, Sobic.004G108300, Sobic.004G109000, Sobic.004G112900, Sobic.004G117800, Sobic.004G118500, Sobic.004G120400, Sobic.004G122500, Sobic.004G125800, Sobic.004G129800, Sobic.004G130100, Sobic.004G137400, Sobic.004G142500, Sobic.004G144100, Sobic.004G146600, Sobic.004G147200, Sobic.004G152000, Sobic.004G154466, Sobic.004G154900, Sobic.004G155100,
Sobic.004G158500, Sobic.004G171500, Sobic.004G171600, Sobic.004G173300, Sobic.004G177600, Sobic.004G182300, Sobic.004G182500, Sobic.004G188701, Sobic.004G189000, Sobic.004G190300, Sobic.004G191400, Sobic.004G194500, Sobic.004G201600, Sobic.004G203400, Sobic.004G203666, Sobic.004G221600, Sobic.004G226400, Sobic.004G230650, Sobic.004G231600, Sobic.004G233800, Sobic.004G234300, Sobic.004G235600, Sobic.004G236300, Sobic.004G239100, Sobic.004G253050,
Sobic.004G253700, Sobic.004G264100, Sobic.004G265066, Sobic.004G265900, Sobic.004G267650, Sobic.004G267950, Sobic.004G268400, Sobic.004G270900, Sobic.004G273400, Sobic.004G278650, Sobic.004G280800, Sobic.004G289700, Sobic.004G291900, Sobic.004G292866, Sobic.004G294300, Sobic.004G300100, Sobic.004G304100, Sobic.004G310700, Sobic.004G312400, Sobic.004G318900, Sobic.004G324300, Sobic.004G326900, Sobic.004G332600, Sobic.004G335000, Sobic.004G337700,
Sobic.004G340566, Sobic.004G341500, Sobic.004G347400, Sobic.004G349175, Sobic.004G349900, Sobic.004G351400, Sobic.004G353400, Sobic.004G357500, Sobic.004G357600, Sobic.004G358150, Sobic.004G358500, Sobic.005G001300, Sobic.005G006100, Sobic.005G008600, Sobic.005G011400, Sobic.005G021500, Sobic.005G021700, Sobic.005G026200, Sobic.005G027250, Sobic.005G030850, Sobic.005G033700, Sobic.005G035950, Sobic.005G045300, Sobic.005G049475, Sobic.005G050900,
Sobic.005G056000, Sobic.005G062200, Sobic.005G064200, Sobic.005G068200, Sobic.005G074700, Sobic.005G076000, Sobic.005G078500, Sobic.005G080400, Sobic.005G082740, Sobic.005G083000, Sobic.005G083400, Sobic.005G095700, Sobic.005G097400, Sobic.005G102401, Sobic.005G104300, Sobic.005G108400, Sobic.005G110415, Sobic.005G110436, Sobic.005G110508, Sobic.005G110900, Sobic.005G115800, Sobic.005G116500, Sobic.005G118500, Sobic.005G125200, Sobic.005G126800,
Sobic.005G134800, Sobic.005G137000, Sobic.005G143200, Sobic.005G146800, Sobic.005G147500, Sobic.005G152000, Sobic.005G152100, Sobic.005G154100, Sobic.005G163400, Sobic.005G165400, Sobic.005G165850, Sobic.005G168200, Sobic.005G169600, Sobic.005G171200, Sobic.005G175700, Sobic.005G176000, Sobic.005G180500, Sobic.005G180850, Sobic.005G184700, Sobic.005G184800, Sobic.005G187200, Sobic.005G190800, Sobic.005G202000, Sobic.005G205200, Sobic.005G205800,
Sobic.005G206900, Sobic.005G207550, Sobic.005G214300, Sobic.005G216000, Sobic.005G216300, Sobic.005G216800, Sobic.005G221300, Sobic.005G224601, Sobic.005G229700, Sobic.005G230200, Sobic.005G231900, Sobic.006G000900, Sobic.006G002900, Sobic.006G005400, Sobic.006G006450, Sobic.006G007650, Sobic.006G009400, Sobic.006G015400, Sobic.006G016600, Sobic.006G020350, Sobic.006G021900, Sobic.006G026400, Sobic.006G028300, Sobic.006G040800, Sobic.006G044100,
Sobic.006G044301, Sobic.006G045700, Sobic.006G048700, Sobic.006G049700, Sobic.006G050700, Sobic.006G054600, Sobic.006G058300, Sobic.006G058400, Sobic.006G064000, Sobic.006G070298, Sobic.006G072900, Sobic.006G073001, Sobic.006G075600, Sobic.006G079350, Sobic.006G079500, Sobic.006G080900, Sobic.006G081400, Sobic.006G082900, Sobic.006G088580, Sobic.006G094500, Sobic.006G104300, Sobic.006G105300, Sobic.006G109300, Sobic.006G112700, Sobic.006G121800,
Sobic.006G121950, Sobic.006G123200, Sobic.006G125301, Sobic.006G125600, Sobic.006G136600, Sobic.006G145500, Sobic.006G155150, Sobic.006G166000, Sobic.006G166300, Sobic.006G167850, Sobic.006G169400, Sobic.006G172601, Sobic.006G175700, Sobic.006G177100, Sobic.006G181500, Sobic.006G182000, Sobic.006G185900, Sobic.006G190800, Sobic.006G192000, Sobic.006G201100, Sobic.006G202000, Sobic.006G210000, Sobic.006G210100, Sobic.006G211100, Sobic.006G213400,
Sobic.006G215800, Sobic.006G218300, Sobic.006G225600, Sobic.006G226200, Sobic.006G227400, Sobic.006G227900, Sobic.006G233900, Sobic.006G237900, Sobic.006G241400, Sobic.006G243500, Sobic.006G250000, Sobic.006G250100, Sobic.006G252300, Sobic.006G256300, Sobic.006G262300, Sobic.006G265300, Sobic.006G266200, Sobic.006G272200, Sobic.006G273500, Sobic.006G274833, Sobic.006G277000, Sobic.006G277900, Sobic.006G278000, Sobic.006G278200, Sobic.006G280200,
Sobic.006G282000, Sobic.007G006100, Sobic.007G008600, Sobic.007G009100, Sobic.007G010200, Sobic.007G013900, Sobic.007G017800, Sobic.007G017900, Sobic.007G019400, Sobic.007G019900, Sobic.007G022200, Sobic.007G025600, Sobic.007G028200, Sobic.007G029500, Sobic.007G030600, Sobic.007G031800, Sobic.007G036400, Sobic.007G040900, Sobic.007G041300, Sobic.007G042300, Sobic.007G042400, Sobic.007G043300, Sobic.007G046700, Sobic.007G051501, Sobic.007G052000,
Sobic.007G053000, Sobic.007G053600, Sobic.007G054800, Sobic.007G059000, Sobic.007G060800, Sobic.007G062900, Sobic.007G069800, Sobic.007G070600, Sobic.007G071100, Sobic.007G074000, Sobic.007G075900, Sobic.007G080660, Sobic.007G081000, Sobic.007G081500, Sobic.007G081900, Sobic.007G082200, Sobic.007G083300, Sobic.007G083800, Sobic.007G084200, Sobic.007G086900, Sobic.007G087400, Sobic.007G090400, Sobic.007G091100, Sobic.007G091800, Sobic.007G093400,
Sobic.007G095300, Sobic.007G097550, Sobic.007G100700, Sobic.007G102000, Sobic.007G104600, Sobic.007G110500, Sobic.007G113300, Sobic.007G115900, Sobic.007G118050, Sobic.007G120650, Sobic.007G127550, Sobic.007G127700, Sobic.007G129800, Sobic.007G134140, Sobic.007G134400, Sobic.007G137350, Sobic.007G139600, Sobic.007G143500, Sobic.007G144700, Sobic.007G146900, Sobic.007G147400, Sobic.007G151500, Sobic.007G155700, Sobic.007G158800, Sobic.007G159700,
Sobic.007G164000, Sobic.007G166500, Sobic.007G167100, Sobic.007G167950, Sobic.007G168900, Sobic.007G175900, Sobic.007G184600, Sobic.007G185300, Sobic.007G198300, Sobic.007G199300, Sobic.007G202360, Sobic.007G203800, Sobic.007G203850, Sobic.007G204700, Sobic.007G205700, Sobic.007G208200, Sobic.007G211500, Sobic.007G211800, Sobic.007G220900, Sobic.007G221700, Sobic.008G004100, Sobic.008G012000, Sobic.008G012300, Sobic.008G013400, Sobic.008G018700,
Sobic.008G020800, Sobic.008G023801, Sobic.008G032000, Sobic.008G038700, Sobic.008G040400, Sobic.008G047200, Sobic.008G047800, Sobic.008G049701, Sobic.008G057000, Sobic.008G057100, Sobic.008G057600, Sobic.008G064700, Sobic.008G068200, Sobic.008G068900, Sobic.008G070350, Sobic.008G072400, Sobic.008G072700, Sobic.008G075350, Sobic.008G078100, Sobic.008G087800, Sobic.008G091785, Sobic.008G091842, Sobic.008G092932, Sobic.008G093300, Sobic.008G098800,
Sobic.008G104350, Sobic.008G106100, Sobic.008G109000, Sobic.008G111700, Sobic.008G112600, Sobic.008G115600, Sobic.008G118800, Sobic.008G120066, Sobic.008G122100, Sobic.008G124600, Sobic.008G126800, Sobic.008G129400, Sobic.008G132300, Sobic.008G146900, Sobic.008G148200, Sobic.008G151100, Sobic.008G154600, Sobic.008G160100, Sobic.008G161500, Sobic.008G163600, Sobic.008G169000, Sobic.008G172200, Sobic.008G180400, Sobic.008G186500, Sobic.008G188600,
Sobic.008G192000, Sobic.008G193400, Sobic.009G004900, Sobic.009G006100, Sobic.009G015800, Sobic.009G018100, Sobic.009G023801, Sobic.009G025400, Sobic.009G027350, Sobic.009G032400, Sobic.009G033400, Sobic.009G034100, Sobic.009G034250, Sobic.009G036700, Sobic.009G037050, Sobic.009G038600, Sobic.009G045000, Sobic.009G046100, Sobic.009G050500, Sobic.009G053900, Sobic.009G056950, Sobic.009G057750, Sobic.009G059500, Sobic.009G061100, Sobic.009G063450,
Sobic.009G064000, Sobic.009G064900, Sobic.009G065500, Sobic.009G070900, Sobic.009G075900, Sobic.009G078000, Sobic.009G080900, Sobic.009G084300, Sobic.009G084900, Sobic.009G085400, Sobic.009G087300, Sobic.009G090250, Sobic.009G094300, Sobic.009G112400, Sobic.009G113800, Sobic.009G123100, Sobic.009G123733, Sobic.009G124900, Sobic.009G127400, Sobic.009G130600, Sobic.009G134300, Sobic.009G134766, Sobic.009G142200, Sobic.009G149200, Sobic.009G152350,
Sobic.009G154100, Sobic.009G158600, Sobic.009G164800, Sobic.009G167700, Sobic.009G168600, Sobic.009G174600, Sobic.009G177500, Sobic.009G181400, Sobic.009G181700, Sobic.009G184900, Sobic.009G192700, Sobic.009G193300, Sobic.009G196200, Sobic.009G199100, Sobic.009G206700, Sobic.009G210200, Sobic.009G214100, Sobic.009G220400, Sobic.009G221400, Sobic.009G231100, Sobic.009G231200, Sobic.009G236500, Sobic.009G236900, Sobic.009G238850, Sobic.009G240900,
Sobic.009G241700, Sobic.009G248900, Sobic.009G253300, Sobic.009G253400, Sobic.009G254000, Sobic.009G257100, Sobic.009G259100, Sobic.010G000900, Sobic.010G004200, Sobic.010G005100, Sobic.010G005600, Sobic.010G006100, Sobic.010G012100, Sobic.010G012300, Sobic.010G014900, Sobic.010G016600, Sobic.010G027600, Sobic.010G032200, Sobic.010G036200, Sobic.010G036901, Sobic.010G037901, Sobic.010G042000, Sobic.010G042700, Sobic.010G052100, Sobic.010G053700,
Sobic.010G054100, Sobic.010G057700, Sobic.010G058650, Sobic.010G063433, Sobic.010G065200, Sobic.010G068900, Sobic.010G072900, Sobic.010G073300, Sobic.010G075800, Sobic.010G077650, Sobic.010G081950, Sobic.010G088700, Sobic.010G089350, Sobic.010G089900, Sobic.010G094000, Sobic.010G094301, Sobic.010G100600, Sobic.010G102366, Sobic.010G104200, Sobic.010G105300, Sobic.010G105701, Sobic.010G106300, Sobic.010G109000, Sobic.010G110332, Sobic.010G114400,
Sobic.010G116400, Sobic.010G118900, Sobic.010G120100, Sobic.010G122666, Sobic.010G125833, Sobic.010G130100, Sobic.010G133300, Sobic.010G135600, Sobic.010G139550, Sobic.010G141966, Sobic.010G145000, Sobic.010G146350, Sobic.010G148400, Sobic.010G148866, Sobic.010G149000, Sobic.010G149600, Sobic.010G153100, Sobic.010G158100, Sobic.010G158700, Sobic.010G159100, Sobic.010G159900, Sobic.010G160000, Sobic.010G169900, Sobic.010G172900, Sobic.010G176500,
Sobic.010G177300, Sobic.010G180000, Sobic.010G181600, Sobic.010G181900, Sobic.010G182600, Sobic.010G185100, Sobic.010G186500, Sobic.010G201388, Sobic.010G202500, Sobic.010G203200, Sobic.010G203300, Sobic.010G205900, Sobic.010G209000, Sobic.010G219300, Sobic.010G225801, Sobic.010G227200, Sobic.010G229300, Sobic.010G235550, Sobic.010G248700, Sobic.010G253100, Sobic.010G253901, Sobic.010G255100, Sobic.010G255400, Sobic.010G258200, Sobic.010G261900,
Sobic.010G262400, Sobic.010G270700, Sobic.010G270800, Sobic.010G275300, Sobic.010G276301, Sobic.010G277100, Sobic.010G277800, Sobic.K004100, Sobic.K021301, Sobic.K031200
